Folate biosynthesis - Methanosphaera stadtmanae
KEGG pathway mst00790
Organism: Methanosphaera stadtmanae (Prokaryotes > Archaea > Methanobacteriota > Methanosphaera)
Genes are placed on KEGG's reference pathway by orthology. The organism may not use every step.
Class: Metabolism > Metabolism of cofactors and vitamins

Reactions
* 7,8-Dihydroneopterin => 6-(Hydroxymethyl)-7,8-dihydropterin. 7,8-Dihydroneopterin <=> Glycolaldehyde + 6-(Hydroxymethyl)-7,8-dihydropterin (R03504, EC 4.1.2.25). Catalysed by dihydroneopterin aldolase: Msp_1392.
* 6-(Hydroxymethyl)-7,8-dihydropterin => 6-Hydroxymethyl-7,8-dihydropterin diphosphate. ATP + 6-(Hydroxymethyl)-7,8-dihydropterin <=> AMP + 6-Hydroxymethyl-7,8-dihydropterin diphosphate (R03503, EC 2.7.6.3). Catalysed by 2-amino-4-hydroxy-6-hydroxymethyldihydropteridine diphosphokinase: Msp_0661.
* 7,8-Dihydroneopterin 3'-triphosphate => 6-Carboxy-5,6,7,8-tetrahydropterin. 7,8-Dihydroneopterin 3'-triphosphate + H2O <=> 6-Carboxy-5,6,7,8-tetrahydropterin + Acetaldehyde + Triphosphate (R09959, EC 4.1.2.50). Catalysed by 6-pyruvoyltetrahydropterin/6-carboxytetrahydropterin synthase: Msp_1432.
* 6-Carboxy-5,6,7,8-tetrahydropterin => 7-Carboxy-7-carbaguanine. 6-Carboxy-5,6,7,8-tetrahydropterin <=> 7-Carboxy-7-carbaguanine + Ammonia (R10002, EC 4.3.99.3). Catalysed by 7-carboxy-7-deazaguanine synthase: Msp_1431.
* 7-Carboxy-7-carbaguanine => 7-Cyano-7-carbaguanine. 2 ATP + Ammonia + 7-Carboxy-7-carbaguanine <=> 2 AMP + 2 Diphosphate + 7-Cyano-7-carbaguanine (R09978, EC 6.3.4.20). Catalysed by 7-cyano-7-deazaguanine synthase: Msp_1171.
* 7,8-Dihydroneopterin 3'-triphosphate => 6-Pyruvoyltetrahydropterin. 7,8-Dihydroneopterin 3'-triphosphate <=> 6-Pyruvoyltetrahydropterin + Triphosphate (R04286, EC 4.2.3.12). Catalysed by 6-pyruvoyltetrahydropterin/6-carboxytetrahydropterin synthase: Msp_1432.
* GTP => 7,8-Dihydroneopterin 2',3'-cyclic phosphate. GTP + H2O <=> 7,8-Dihydroneopterin 2',3'-cyclic phosphate + Formate + Diphosphate (R10348, EC 3.5.4.39). Catalysed by GTP cyclohydrolase IV: Msp_0294.
* 7,8-Dihydromethanopterin => 5,6,7,8-Tetrahydromethanopterin. 5,6,7,8-Tetrahydromethanopterin + Acceptor <=> 7,8-Dihydromethanopterin + Reduced acceptor (R10802, EC 1.5.99.15). Catalysed by dihydromethanopterin reductase (acceptor): Msp_1473.
* 5-Phospho-alpha-D-ribose 1-diphosphate + 4-Hydroxybenzoate => 4-(beta-D-Ribofuranosyl)phenol 5'-phosphate. 5-Phospho-alpha-D-ribose 1-diphosphate + 4-Hydroxybenzoate <=> 4-(beta-D-Ribofuranosyl)phenol 5'-phosphate + CO2 + Diphosphate (R11102, EC 2.4.2.54). Catalysed by beta-ribofuranosylaminobenzene 5'-phosphate synthase: Msp_0373.

Compounds on the reference map, across all species
GTP; Tetrahydrofolate; 5-Phospho-alpha-D-ribose 1-diphosphate; 4-Hydroxybenzoate; Chorismate; Glycolaldehyde; Dihydrobiopterin; Tetrahydrobiopterin; Dihydrofolate; Folate; 4-Aminobenzoate; Sepiapterin; Dihydropteroate; 5,6,7,8-Tetrahydromethanopterin; 6-(Hydroxymethyl)-7,8-dihydropterin; 2,5-Diamino-6-(5-phospho-D-ribosylamino)pyrimidin-4(3H)-one; Pyrimidodiazepine; 7,8-Dihydrobiopterin; THF-polyglutamate; 6-Pyruvoyltetrahydropterin; 6-Lactoyl-5,6,7,8-tetrahydropterin; 6-Hydroxymethyl-7,8-dihydropterin diphosphate; 7,8-Dihydroneopterin; 7,8-Dihydroneopterin 3'-triphosphate; Formamidopyrimidine nucleoside triphosphate; 2,5-Diaminopyrimidine nucleoside triphosphate; Molybdopterin; Dihydroneopterin phosphate; Neopterin; 7,8-Dihydromethanopterin; 2,5-Diamino-6-(5'-triphosphoryl-3',4'-trihydroxy-2'-oxopentyl)-amino-4-oxopyrimidine; Biopterin; THF-L-glutamate; 4-Amino-4-deoxychorismate; 4a-Hydroxytetrahydrobiopterin; 7-Cyano-7-carbaguanine; 7-Aminomethyl-7-carbaguanine; Molybdoenzyme molybdenum cofactor; Precursor Z; Tetrahydrosarcinapterin; Adenylated molybdopterin; Guanylyl molybdenum cofactor; 6-Carboxy-5,6,7,8-tetrahydropterin; 7-Carboxy-7-carbaguanine; L-threo-Tetrahydrobiopterin; 4-(beta-D-Ribofuranosyl)aniline 5'-phosphate; N-[(7,8-Dihydropterin-6-yl)methyl]-4-(beta-D-ribofuranosyl)aniline 5'-phosphate; 7,8-Dihydroneopterin 2'-phosphate; 7,8-Dihydroneopterin 2',3'-cyclic phosphate; 5,6,7,8-Tetrahydromonapterin; 7,8-Dihydromonapterin; 7,8-Dihydroxanthopterin; 7,8-Dihydromonapterin 3'-triphosphate; 4-(beta-D-Ribofuranosyl)phenol 5'-phosphate; (8S)-3',8-Cyclo-7,8-dihydroguanosine 5'-triphosphate; Cytidylyl molybdenum cofactor; Thio-molybdenum cofactor; 6-(1'-Hydroxy-2'-oxopropyl)-tetrahydropterin

Related pathways
* Purine metabolism; Benzoate degradation; Phenylalanine, tyrosine and tryptophan biosynthesis; One carbon pool by folate; Methane metabolism
